Cell wall organisation > sporopollenin > biosynthesis > hydroxyalkyl alpha-pyrone synthase
Digitaria exilis, MapMan bin assignment (PLAZA 5.0)

Identifier: 21.8.1.5
Parent bin: Cell wall organisation > sporopollenin > biosynthesis

Genes assigned to this bin (3):
- Dexi2A01G0010470
- Dexi2B01G0009820
- DexiUA01G0012080
